Glycogen biosynthesis in Amphilophus citrinellus

Class: Glycan biosynthesis. Proteins placed by automatic annotation (unreviewed entries).

Member: glycogen(starch) synthase (EC 2.4.1.11). Genes: ENSACIG00000007513.1 (A0A3Q0RG64), ENSACIG00000020899.1 (A0A3Q0SU37)
  [(1->4)-alpha-D-glucosyl](n) + UDP-alpha-D-glucose = [(1->4)-alpha-D-glucosyl](n+1) + UDP + H(+) [RHEA:18549]
Member: UTP--glucose-1-phosphate uridylyltransferase (EC 2.7.7.9). Genes: ENSACIG00000012903.1 (A0A3Q0RVI3), ENSACIG00000009795.1 (A0A3Q0RW97)
  alpha-D-glucose 1-phosphate + UTP + H(+) = UDP-alpha-D-glucose + diphosphate [RHEA:19889]
